L-threonine biosynthesis in Bifidobacterium thermophilum RBL67

Class: Amino-acid biosynthesis. Proteins placed by automatic annotation (unreviewed entries).

Sub-pathway: L-threonine from L-aspartate
Step 1 of 5: aspartate kinase (EC 2.7.2.4). Genes: D805_0229 (M4RAL5), D805_0228 (M4RAP6)
  L-aspartate + ATP = 4-phospho-L-aspartate + ADP [RHEA:23776]
Step 3 of 5: homoserine dehydrogenase (EC 1.1.1.3). Genes: D805_1541 (M4RGV9)
  L-homoserine + NAD(+) = L-aspartate 4-semialdehyde + NADH + H(+) [RHEA:15757]
  L-homoserine + NADP(+) = L-aspartate 4-semialdehyde + NADPH + H(+) [RHEA:15761]
Step 4 of 5: homoserine kinase (EC 2.7.1.39). Genes: thrB (D805_1540, M4RTH5)
  L-homoserine + ATP = O-phospho-L-homoserine + ADP + H(+) [RHEA:13985]
